Incretin synthesis, secretion, and inactivation

Organism: Xenopus tropicalis
Source: Reactome R-XTR-400508; GO: peptide hormone processing (GO:0016486)

Inferred computationally, by protein orthology, from the curated human pathway; names of forms and residue numbers follow that pathway's proteins.

Parent pathway: Peptide hormone metabolism
Contains the pathways:
- Synthesis, secretion, and inactivation of Glucagon-like Peptide-1 (GLP-1)
- Synthesis, secretion, and inactivation of Glucose-dependent Insulinotropic Polypeptide (GIP)

References, PMID: 19074620, 17498508, 17263764

Genes (sub-pathways included) (3): gcg, gip, lep